EMBL GEMs Streptomyces monomycini NRRL B 24309: genome-scale metabolic model of Streptomyces monomycini NRRL B 24309
Built automatically with CarveMe from the RefSeq genome (Machado et al. 2018, PMID 30192979).

The model has 1852 reactions, 1271 metabolites and 1113 genes. Metabolites by compartment: cytosol 858, periplasm 214, extracellular space 199.
The model file names no subsystems; reactions are grouped by the subsystem or pathway that their identifiers have in BiGG, VMH, KEGG or MetaCyc, so a group may be only a fragment of its pathway.

Subsystems (reactions, genes):
- Exchange and demand reactions: 201, 0
- Transport, Inner Membrane: 148, 82
- Cofactor and Prosthetic Group Biosynthesis: 121, 124
- Nucleotide Salvage Pathway: 111, 72
- Alternate Carbon Metabolism: 103, 128
- Transport, Outer Membrane Porin: 102, 3
- Glycerophospholipid metabolism: 100, 23
- Cell Envelope Biosynthesis: 99, 60
- Transport: 93, 87
- Membrane Lipid Metabolism: 51, 34
- Transport, extracellular: 41, 30
- Arginine and proline metabolism: 39, 47
- Inorganic Ion Transport and Metabolism: 36, 25
- Reactions with no subsystem: 24, 17
- Tyrosine, Tryptophan, and Phenylalanine Metabolism: 22, 31
- Valine, leucine, and isoleucine metabolism: 21, 19
- Murein Recycling: 20, 14
- Purine and Pyrimidine Biosynthesis: 20, 23
- Methionine Metabolism: 20, 17
- Glycolysis / Gluconeogenesis: 20, 34
- Transport, Outer Membrane: 18, 3
- Histidine metabolism: 17, 20
- Oxidative Phosphorylation: 15, 29
- Folate Metabolism: 14, 12
- Pyruvate metabolism: 13, 18
- Membrane Metabolism: 13, 7
- Threonine and Lysine Metabolism: 13, 25
- Fatty Acid Metabolism: 13, 9
- Carbohydrates and related molecules: 11, 8
- Murein Biosynthesis: 11, 8
- Citric Acid Cycle: 11, 23
- Vitamins and Cofactor Biosynthesis: 11, 9
- Nitrogen metabolism: 11, 14
- Pentose phosphate pathway: 11, 14
- Amino acids and related molecules: 10, 8
- Cysteine Metabolism: 9, 22
- Glycine and Serine Metabolism: 9, 17
- Alanine and Aspartate Metabolism: 8, 17
- Aromatic Compound degradation: 8, 5
- Anaplerotic Reactions: 8, 10
- Phosphate and sulfur: 7, 1
- Tyrosine metabolism: 6, 6
- PHAs Metabolism: 6, 1
- Aromatic Compounds Degradation, B Ketoadipate pathway: 6, 6
- Sulfur metabolism: 6, 4
- Lysine metabolism: 6, 7
- Fatty acid activation: 6, 7
- Central Metabolism: 6, 11
- Glutamate metabolism: 6, 13
- Lipids: 5, 5
- Valine, leucine and isoleucine degradation: 5, 3
- Nucleotides and nucleic acids: 4, 1
- TCA cycle: 4, 5
- Redox Metabolism: 4, 6
- Other Amino Acid Metabolism: 4, 4
- Membrane bioenergetics: 4, 6
- Polyprenyl Metabolism: 4, 1
- Pyrimidine metabolism: 4, 4
- Glyoxylate Metabolism: 4, 3
- Amino Acid Metabolism: 4, 5
- Aromatic Acid Breakdown: 3, 2
- Fatty Acid Degradation: 3, 8
- Propanoate metabolism: 3, 9
- Butanoate metabolism: 3, 5
- Nucleotide Metabolism: 3, 3
- Glycerolipid metabolism: 3, 7
- Methylglyoxal Metabolism: 3, 8
- Glycine, serine and threonine metabolism: 3, 4
- 4 hydroxyphenylacetate catabolism: 3, 3
- Putative Transporters: 3, 2
- Fructose and mannose metabolism: 3, 6
- Galactose metabolism: 3, 2
- Glyoxylate and dicarboxylate metabolism: 3, 5
- Glycine, serine, alanine, and threonine metabolism: 3, 2
- Starch and sucrose metabolism: 3, 3
- Pentose and glucuronate interconversions: 3, 4
- Glycolysis: 2, 2
- Nucleotides: 2, 3
- Purine synthesis: 2, 1
- Thiamine metabolism: 2, 2
- Coenzymes and prosthetic groups: 2, 2
- Tryptophan metabolism: 2, 6
- Purine metabolism: 2, 3
- Alternate Carbon and Nitrogen source, Amines and Polyamines Metabolism: 2, 1
- Folate biosynthesis: 2, 2
- Riboflavin metabolism: 2, 2
- Respiratory chain: 2, 3
- Glutathione metabolism: 2, 2
- Channel-type facilitator: 2, 3
- Sugar Metabolism: 2, 2
- Energy Metabolism: 2, 2
- NAD Metabolism: 2, 1
- Biomass and maintenance functions: 2, 3
- Gluconeogenesis: 2, 3
- Respiration: 2, 2
- Cofactor Metabolism: 2, 1
- Benzoate degradation: 1, 2
- Urea cycle and metabolism of amino groups: 1, 1
- Aminosugars metabolism: 1, 1
- IMP Biosynthesis: 1, 3
- Ubiquinone Biosynthesis: 1, 1
- Urea cycle/amino group metabolism: 1, 1
- Cellulose Metabolism: 1, 0
- Other function: 1, 1
- Transport, ABC system: 1, 3
- UTP/CTP de novo Synthesis: 1, 1
- Phenylacetyl-CoA pathway: 1, 3
- Methane metabolism: 1, 2
- Iron uptake and metabolism: 1, 0
- One carbon pool by folate: 1, 2
- Calvin cycle/Pentose phosphate pathway: 1, 0
- Terpenoid backbone biosynthesis: 1, 1
- ICIT transport: 1, 1
- Photosynthesis: 1, 1
- Inositol phosphate metabolism: 1, 1
- 1 2 Propanediol Catabolism: 1, 1
- Inositol Metabolism: 1, 2
- Nicotinate and nicotinamide metabolism: 1, 1
- Other: 1, 0
- Nitrite metabolism: 1, 1
- Photorespiration/Glyoxylate Degredation: 1, 1
- Phenylalanine metabolism: 1, 5
- CoA Biosynthesis: 1, 1
- Vitamin B6 metabolism: 1, 2
- Pyridoxine Metabolism: 1, 1
- Alternate Carbon source: 1, 0
- Secondary transporters: 1, 0
- Alanine, aspartate and glutamate metabolism: 1, 1
- Oxidoreduction of electron transfer metabolites: 1, 1
- Lipopolysaccharide biosynthesis: 1, 0
- Cofactor and Prosthetic Group Metabolism: 1, 4
- Aminosugar metabolism: 1, 1
- UREA CYCLE: 1, 3

Biomass reaction Biomass reaction: 0.000215957 10-Formyltetrahydrofolate + 0.497466 L-Alanine + 0.000215957 S-Adenosyl-L-methionine + 0.286451 L-Arginine + 0.233442 L-Asparagine + 0.233442 L-Aspartate + 52.4155 ATP + 0.00504062 Calcium + 0.00504062 Chloride + 0.000557809 Coenzyme A + 9.68419e-05 Co2+ + 0.129292 CTP + 0.000686609 Cu2+ + 0.0886878 L-Cysteine + 0.0253397 DATP + 0.0261638 DCTP + 0.0261638 DGTP + 0.0253397 DTTP + 0.000215957 Flavin adenine dinucleotide oxidized + 0.00650293 Fe2+ + 0.00756142 Fe3+ + 0.254849 L-Glutamine + 0.254849 L-Glutamate + 0.59329 Glycine + 0.208303 GTP + 47.0666 H2O + 0.0917461 L-Histidine + 0.281354 L-Isoleucine + 0.189029 Potassium + 0.436303 L-Leucine + 0.332324 L-Lysine + 0.148832 L-Methionine + 0.00840103 Magnesium + 0.000215957 5,10-Methylenetetrahydrofolate + 0.000669178 Mn2+ + 9.68419e-05 Menaquinol 8 + 0.00177318 Nicotinamide adenine dinucleotide + 0.000432883 Nicotinamide adenine dinucleotide phosphate + 0.179414 L-Phenylalanine + 0.214074 L-Proline + 0.000215957 Pyridoxal 5'-phosphate + 0.000215957 Riboflavin + 0.208977 L-Serine + 0.004201 Sulfate + 0.000215957 5,6,7,8-Tetrahydrofolate + 0.000215957 Thiamine diphosphate + 0.245675 L-Threonine + 0.0550478 L-Tryptophan + 0.133541 L-Tyrosine + 0.0968419 Undecaprenyl-diphospho-N-acetylmuramoyl-(N-acetylglucosamine)-L-ala-D-glu-meso-2,6-diaminopimeloyl-D-ala-D-ala + 0.139553 UTP + 0.409798 L-Valine + 0.000330231 Zinc => 52.2462 ADP + 52.2462 H+ + 52.242 Phosphate + 0.749462 Diphosphate